UMP biosynthesis via salvage pathway in Streptomyces resistomycificus

Class: Pyrimidine metabolism. Proteins placed by automatic annotation (unreviewed entries).

Sub-pathway: UMP from uracil
Step 1 of 1: uracil phosphoribosyltransferase (EC 2.4.2.9). Genes: upp (ADK37_30005, A0A0L8L0P0)
  UMP + diphosphate = 5-phospho-alpha-D-ribose 1-diphosphate + uracil [RHEA:13017]
